L-histidine biosynthesis in Microbispora bryophytorum

Class: Amino-acid biosynthesis. Proteins placed by automatic annotation (unreviewed entries).

Sub-pathway: L-histidine from 5-phospho-alpha-D-ribose 1-diphosphate
Step 1 of 9: ATP phosphoribosyltransferase (EC 2.4.2.17). Genes: hisG (GCM10011574_52270, A0A8H9H364)
  1-(5-phospho-beta-D-ribosyl)-ATP + diphosphate = 5-phospho-alpha-D-ribose 1-diphosphate + ATP [RHEA:18473]
Step 2 of 9: phosphoribosyl-ATP diphosphatase (EC 3.6.1.31). Genes: hisE (GCM10011574_52260, A0A8H9H379)
  1-(5-phospho-beta-D-ribosyl)-ATP + H2O = 1-(5-phospho-beta-D-ribosyl)-5'-AMP + diphosphate + H(+) [RHEA:22828]
Step 3 of 9: phosphoribosyl-AMP cyclohydrolase (EC 3.5.4.19); phosphoribosyl-ATP diphosphatase (EC 3.6.1.31). Genes: hisI (GCM10011574_30830, A0A8H9H2B4)
  1-(5-phospho-beta-D-ribosyl)-5'-AMP + H2O = 1-(5-phospho-beta-D-ribosyl)-5-[(5-phospho-beta-D-ribosylamino)methylideneamino]imidazole-4-carboxamide [RHEA:20049]
  1-(5-phospho-beta-D-ribosyl)-ATP + H2O = 1-(5-phospho-beta-D-ribosyl)-5'-AMP + diphosphate + H(+) [RHEA:22828]
Step 4 of 9: 1-(5-phosphoribosyl)-5-[(5-phosphoribosylamino)methylideneamino]imidazole-4-carboxamide isomerase (EC 5.3.1.16). Genes: hisA (GCM10011574_30730, A0A8H9LDN7)
  1-(5-phospho-beta-D-ribosyl)-5-[(5-phospho-beta-D-ribosylamino)methylideneamino]imidazole-4-carboxamide = 5-[(5-phospho-1-deoxy-D-ribulos-1-ylimino)methylamino]-1-(5-phospho-beta-D-ribosyl)imidazole-4-carboxamide [RHEA:15469]
Step 5 of 9: imidazole glycerol-phosphate synthase (EC 4.3.2.10). Genes: hisF (GCM10011574_30750, A0A8H9LB98)
  5-[(5-phospho-1-deoxy-D-ribulos-1-ylimino)methylamino]-1-(5-phospho-beta-D-ribosyl)imidazole-4-carboxamide + L-glutamine = D-erythro-1-(imidazol-4-yl)glycerol 3-phosphate + 5-amino-1-(5-phospho-beta-D-ribosyl)imidazole-4-carboxamide + L-glutamate + H(+) [RHEA:24793]
Step 5 of 9: imidazole glycerol-phosphate synthase (EC 4.3.2.10); glutaminase (EC 3.5.1.2). Genes: hisH (GCM10011574_30710, A0A8H9LAC0)
  5-[(5-phospho-1-deoxy-D-ribulos-1-ylimino)methylamino]-1-(5-phospho-beta-D-ribosyl)imidazole-4-carboxamide + L-glutamine = D-erythro-1-(imidazol-4-yl)glycerol 3-phosphate + 5-amino-1-(5-phospho-beta-D-ribosyl)imidazole-4-carboxamide + L-glutamate + H(+) [RHEA:24793]
  L-glutamine + H2O = L-glutamate + NH4(+) [RHEA:15889]
Step 6 of 9: imidazoleglycerol-phosphate dehydratase (EC 4.2.1.19). Genes: hisB (GCM10011574_30690, A0A8H9GYV2)
  D-erythro-1-(imidazol-4-yl)glycerol 3-phosphate = 3-(imidazol-4-yl)-2-oxopropyl phosphate + H2O [RHEA:11040]
Step 7 of 9: histidinol-phosphate transaminase (EC 2.6.1.9). Genes: hisC (GCM10011574_30680, A0A8H9H2A4)
  L-histidinol phosphate + 2-oxoglutarate = 3-(imidazol-4-yl)-2-oxopropyl phosphate + L-glutamate [RHEA:23744]
Step 8 of 9: histidinol-phosphatase (EC 3.1.3.15). Genes: hisN (GCM10011574_69300, A0A8H9LEQ6)
  L-histidinol phosphate + H2O = L-histidinol + phosphate [RHEA:14465]
Step 9 of 9: histidinol dehydrogenase (EC 1.1.1.23). Genes: hisD (GCM10011574_30670, A0A8H9GZ65)
  L-histidinol + 2 NAD(+) + H2O = L-histidine + 2 NADH + 3 H(+) [RHEA:20641]
